Gluconeogenesis in Gracilinema caldarium DSM 7334

Genome GCF_000219725.1 (Spirochaetota); 3 of 6 orthologous groups present.

- PpsA, Phosphoenolpyruvate synthase/pyruvate phosphate dikinase (COG0574; EC 2.7.9.1;EC 2.7.9.2): SPICA_RS04730 (WP_013968394.1, 894 aa), SPICA_RS05835 (WP_013968601.1, 877 aa), SPICA_RS06635 (WP_013968761.1, 887 aa)
  pyruvate + phosphate + ATP = phosphoenolpyruvate + AMP + diphosphate + H(+); pyruvate + ATP + H2O = phosphoenolpyruvate + AMP + phosphate + 2 H(+)
- PckG, Phosphoenolpyruvate carboxykinase, GTP-dependent (COG1274; EC 4.1.1.32): SPICA_RS12115 (WP_013969778.1, 606 aa)
  oxaloacetate + GTP = phosphoenolpyruvate + GDP + CO2
- SuhB, Archaeal fructose-1,6-bisphosphatase (COG0483; EC 3.1.3.11): SPICA_RS00955 (WP_013967675.1, 265 aa)
  beta-D-fructose 1,6-bisphosphate + H2O = beta-D-fructose 6-phosphate + phosphate
Not found in this genome: PckA (COG1866), Fbp (COG0158), FbpC (COG3855)
